IMP biosynthesis via salvage pathway in Oleomonas cavernae

Class: Purine metabolism. Proteins placed by automatic annotation (unreviewed entries).

Sub-pathway: IMP from hypoxanthine
Step 1 of 1: hypoxanthine phosphoribosyltransferase (EC 2.4.2.8). Genes: hpt (D3874_26910, A0A418VU91)
  IMP + diphosphate = hypoxanthine + 5-phospho-alpha-D-ribose 1-diphosphate [RHEA:17973]
  GMP + diphosphate = guanine + 5-phospho-alpha-D-ribose 1-diphosphate [RHEA:25424]
